Organism: Linum usitatissimum
Source: FlaxCyc enzyme list, placed on PMN pathways by enzyme name (computationally predicted pathway/genome database)

Reaction steps:
1. an acyl-[acyl-carrier protein] + H2O => a fatty acid + a soluble [acyl-carrier protein] + H+ (EC 3.1.2.14)
   enzyme: acyl-[acp] thioesterase, encoded by LUS10017751.G, LUS10033072.G, LUS10031936.G, LUS10031948.G, LUS10031959.G, LUS10035152.G, LUS10035143.G

Genes (7): LUS10017751.G, LUS10033072.G, LUS10031936.G, LUS10031948.G, LUS10031959.G, LUS10035152.G, LUS10035143.G

Pathway name: acyl-[acyl-carrier protein] thioesterase pathway

Identifier: PWY-5142
Synonyms: acyl-ACP thioesterase pathway; acyl-[acp] thioesterase pathway
Pathway class: Fatty Acid and Lipid Biosynthesis
Linked pathways: a fatty acid -> long-chain fatty acid activation
Evidence in the reference record: computational

Summary (from the reference record of this pathway):
Acyl-ACP thioesterase releases free fatty acids from Acyl-ACPs, synthesized from de novo fatty acid biosynthesis (see fatty acid elongation -- saturated). The reaction terminates fatty acid biosynthesis. In plants, fatty acid biosynthesis occurs in the plastid and thus requires plastid-localized acyl-ACP thioesterases. The main products of acyl-ACP thioesterase are oleate (C18:0) and to a lesser extent palmitate (C16:0) in the vegetative tissues of all plants. The released free fatty acids are re-esterified to coenzyme A in the plastid envelope and exported out of plastid. There are two isoforms of acyl-ACP thioesterase, FatA and FatB. Substrate specificity of these isoforms determines the chain length and level of saturated fatty acids in plants. The highest activity of FatA is with C18:1-ACP. FatA has very low activities towards other acyl-ACPs when compared with C18:1-ACP. FatB has highest activity with C16:0-ACP. It also has significant high activity with C18:1-ACP, followed by C18:0-ACP and C16:1-ACP. Kinetics studies of FatA and FatB indicate that their substrate specificities with different acyl-ACPs came from the Kcat values, rather than from Km. Km values of the two isoforms with different substrates are similar, in the micromolar order. Domain swapping of FatA and FatB indicates the N-terminus of the isoforms determines their substrate specificities[PMID 12061798]. For those plants which predominantly accumulate medium-chain length saturated fatty acids in seeds, they evolved with specialized FatB and/or FatA thioesterases[PMID 11337402]. For example, laurate (12:0) is the predominant seed oil in coconut. Correspondingly, the medium-chain specific acyl-ACP thioesterase activity was detected in coconut seeds.
